Alpha-ribazole biosynthesis in Methylobacterium oryzihabitans

Class: Nucleoside biosynthesis. Proteins placed by automatic annotation (unreviewed entries).

Sub-pathway: alpha-ribazole from 5,6-dimethylbenzimidazole
Step 1 of 2: nicotinate-nucleotide--dimethylbenzimidazole phosphoribosyltransferase (EC 2.4.2.21). Genes: cobT (EOE48_15170, A0A3S2XKS9)
  5,6-dimethylbenzimidazole + nicotinate beta-D-ribonucleotide = alpha-ribazole 5'-phosphate + nicotinate + H(+) [RHEA:11196]
